A KEGG organism pathway
Organism: Brevibacillus parabrevis (Prokaryotes > Bacteria > Bacilli > Brevibacillus)
Projected from a reference pathway through KEGG orthologs, so not all of it need apply to this organism.

## Genes
- secY (PSE45_01505): preprotein translocase subunit SecY [K03076]
- secE (PSE45_01320): preprotein translocase subunit SecE [K03073]
- secG (PSE45_24960): preprotein translocase subunit SecG [K03075]
- secF (PSE45_09400): protein translocase subunit SecF [K03074]
- secD (PSE45_09395): protein translocase subunit SecD [K12257]
- yajC (PSE45_09365): preprotein translocase subunit YajC [K03210]
- yidC (PSE45_28095): membrane protein insertase YidC [K03217]
- secA (PSE45_25445): preprotein translocase subunit SecA [K03070; EC 7.4.2.8]
- ffh (PSE45_16625): signal recognition particle protein [K03106; EC 3.6.5.4]
- ffs (PSE45_00490): signal recognition particle sRNA large type [K01983]
- ftsY (PSE45_16635): signal recognition particle-docking protein FtsY [K03110]
- tatA (PSE45_01140): twin-arginine translocase TatA/TatE family subunit [K03116]
- tatA (PSE45_02975): twin-arginine translocase TatA/TatE family subunit [K03116]
- tatC (PSE45_01145): twin-arginine translocase subunit TatC [K03118]
- tatC (PSE45_02980): twin-arginine translocase subunit TatC [K03118]
- lepB (PSE45_16590): signal peptidase I [K03100; EC 3.4.21.89]
- lepB (PSE45_16875): signal peptidase I [K03100; EC 3.4.21.89]
- lepB (PSE45_19835): signal peptidase I [K03100; EC 3.4.21.89]
- lspA (PSE45_17450): signal peptidase II [K03101; EC 3.4.23.36]

Name of this pathway: Protein export - Brevibacillus parabrevis
KEGG pathway bpab03060
Class: Genetic Information Processing > Folding, sorting and degradation
